# Glycosphingolipid biosynthesis - lacto and neolacto series - Oryx dammah (scimitar-horned oryx)
KEGG pathway oda00601
Organism: Oryx dammah (scimitar-horned oryx) (Eukaryotes > Animals > Mammals > Artiodactyla)
Projected from a reference pathway through KEGG orthologs, so not all of it need apply to this organism.
Class: Metabolism > Glycan biosynthesis and metabolism

## Glycosphingolipid biosynthesis, lacto-series, LacCer => Lc4Cer (module M00070, complete in this genome)
Step 1: Lactosylceramide => Lc3Cer. UDP-N-acetyl-D-glucosamine + Lactosylceramide <=> UDP + Lc3Cer (R05971, EC 2.4.1.206). Catalysed by beta-1,3-N-acetylglucosaminyltransferase 5: B3GNT5 (120871781).
Step 2: Lc3Cer => Lc4Cer. UDP-D-galactose + Lc3Cer <=> UDP + Lc4Cer (R06006, EC 2.4.1.86). Catalysed by beta-1,3-galactosyltransferase 5: B3GALT5 (120856881); beta-1,3-galactosyltransferase 1: B3GALT1 (120854877); beta-1,3-galactosyltransferase 2: B3GALT2 (120879910).

## Further reactions
* Lc3Cer => Paragloboside. UDP-D-galactose + Lc3Cer <=> UDP + Paragloboside (R05977, EC 2.4.1.275, 2.4.1.-). Catalysed by beta-1,4-galactosyltransferase 1: 120860345, 120866179; beta-1,4-galactosyltransferase 2: B4GALT2 (120856268); beta-1,4-galactosyltransferase 3: B4GALT3 (120855549); beta-1,4-galactosyltransferase 4: B4GALT4 (120871334).
* Lc4Cer => 3'-isoLM1. CMP-N-acetylneuraminate + Lc4Cer <=> CMP + 3'-isoLM1 (R06153, EC 2.4.3.6). Catalysed by N-acetyllactosaminide alpha-2,3-sialyltransferase (sialyltransferase 6): ST3GAL3 (120856275); beta-galactoside alpha-2,3-sialyltransferase (sialyltransferase 4C): ST3GAL4 (120874448).
* 3'-isoLM1 => Fuc-3'-isoLM1. GDP-L-fucose + 3'-isoLM1 <=> GDP + Fuc-3'-isoLM1 (R06165, EC 2.4.1.65). Catalysed by galactoside 3(4)-fucosyltransferase 3: 120864866.
* Lc4Cer => Fuc-Lc4Cer. GDP-L-fucose + Lc4Cer <=> GDP + Fuc-Lc4Cer (R06155, EC 2.4.1.65). Catalysed by galactoside 3(4)-fucosyltransferase 3: 120864866.
* Lc4Cer => IV2Fuc-Lc4Cer. GDP-L-fucose + Lc4Cer <=> GDP + IV2Fuc-Lc4Cer (R06156, EC 2.4.1.69). Catalysed by galactoside 2-L-fucosyltransferase 1/2: FUT1 (120872177), FUT2 (120872179), 120872184.
* IV2Fuc-Lc4Cer => IV2Fuc,III4Fuc-Lc4Cer. GDP-L-fucose + IV2Fuc-Lc4Cer <=> GDP + IV2Fuc,III4Fuc-Lc4Cer (R06163, EC 2.4.1.65). Catalysed by galactoside 3(4)-fucosyltransferase 3: 120864866.
* IV2Fuc-Lc4Cer => Type IA glycolipid. UDP-N-acetyl-D-galactosamine + IV2Fuc-Lc4Cer <=> UDP + Type IA glycolipid (R06167, EC 2.4.1.40). Catalysed by histo-blood group ABO system transferase: ABO (120852322).
* Type IA glycolipid => ALeb glycolipid. GDP-L-fucose + Type IA glycolipid <=> GDP + ALeb glycolipid (R06162, EC 2.4.1.65). Catalysed by galactoside 3(4)-fucosyltransferase 3: 120864866.
* IV2Fuc-Lc4Cer => Type IB glycolipid. UDP-D-galactose + IV2Fuc-Lc4Cer <=> UDP + Type IB glycolipid (R06168, EC 2.4.1.37). Catalysed by histo-blood group ABO system transferase: ABO.
* Type IB glycolipid => BLeb glycolipid. GDP-L-fucose + Type IB glycolipid <=> GDP + BLeb glycolipid (R06164, EC 2.4.1.65). Catalysed by galactoside 3(4)-fucosyltransferase 3: 120864866.
* Lc4Cer => (Gal)3 (Glc)1 (GlcNAc)1 (Cer)1. UDP-D-galactose + Lc4Cer <=> UDP + G00038 (R06169, EC 2.4.1.87). Catalysed by N-acetyllactosaminide 3-alpha-galactosyltransferase: GGTA1 (120851938).
* (Gal)3 (Glc)1 (GlcNAc)1 (Cer)1 => Type IB glycolipid. GDP-L-fucose + G00038 <=> GDP + Type IB glycolipid (R06170, EC 2.4.1.69). Catalysed by galactoside 2-L-fucosyltransferase 1/2: FUT1, FUT2, 120872184.
* Paragloboside => nLc5Cer. UDP-N-acetyl-D-glucosamine + Paragloboside <=> UDP + nLc5Cer (R05975, EC 2.4.1.149). Catalysed by N-acetyllactosaminide beta-1,3-N-acetylglucosaminyltransferase: B3GNT2 (120851323); beta-1,3-N-acetylglucosaminyltransferase 3: B3GNT3 (120864228).
* nLc5Cer => nLc6Cer. UDP-D-galactose + nLc5Cer <=> UDP + nLc6Cer (R06033, EC 2.4.1.-). Catalysed by beta-1,4-galactosyltransferase 1: 120860345, 120866179; beta-1,4-galactosyltransferase 3: B4GALT3; beta-1,4-galactosyltransferase 4: B4GALT4.
* nLc6Cer => nLc7Cer. UDP-N-acetyl-D-glucosamine + nLc6Cer <=> UDP + nLc7Cer (R05974, EC 2.4.1.149). Catalysed by N-acetyllactosaminide beta-1,3-N-acetylglucosaminyltransferase: B3GNT2; beta-1,3-N-acetylglucosaminyltransferase 3: B3GNT3.
* nLc6Cer => VI2Fuc-nLc6. GDP-L-fucose + nLc6Cer <=> GDP + VI2Fuc-nLc6 (R06035, EC 2.4.1.69). Catalysed by galactoside 2-L-fucosyltransferase 1/2: FUT1, FUT2, 120872184.
* VI2Fuc-nLc6 => (Gal)3 (Glc)1 (GlcNAc)2 (LFuc)2 (Cer)1. GDP-L-fucose + VI2Fuc-nLc6 <=> GDP + G00081 (R06076, EC 2.4.1.152, 2.4.1.65). Catalysed by galactoside 3(4)-fucosyltransferase 3: 120864866; 4-galactosyl-N-acetylglucosaminide 3-alpha-L-fucosyltransferase: FUT9 (120862973); galactoside alpha-1,3-fucosyltransferase 4: FUT4 (120876198).
* (Gal)3 (Glc)1 (GlcNAc)2 (LFuc)2 (Cer)1 => Trifucosyl Lewis y. GDP-L-fucose + G00081 <=> GDP + Trifucosyl Lewis y (R06227, EC 2.4.1.152, 2.4.1.65, 2.4.1.-). Catalysed by galactoside 3(4)-fucosyltransferase 3: 120864866; 4-galactosyl-N-acetylglucosaminide 3-alpha-L-fucosyltransferase: FUT9; galactoside alpha-1,3-fucosyltransferase 4: FUT4.
* VI2Fuc-nLc6 => (Gal)4 (Glc)1 (GlcNAc)2 (LFuc)1 (Cer)1. UDP-D-galactose + VI2Fuc-nLc6 <=> UDP + G00083 (R06190, EC 2.4.1.37). Catalysed by histo-blood group ABO system transferase: ABO.
* VI2Fuc-nLc6 => (Gal)3 (GalNAc)1 (Glc)1 (GlcNAc)2 (LFuc)1 (Cer)1. UDP-N-acetyl-D-galactosamine + VI2Fuc-nLc6 <=> UDP + G00072 (R06193, EC 2.4.1.40). Catalysed by histo-blood group ABO system transferase: ABO.
* nLc6Cer => VI3NeuAc-nLc6Cer. CMP-N-acetylneuraminate + nLc6Cer <=> CMP + VI3NeuAc-nLc6Cer (R06037, EC 2.4.3.6). Catalysed by N-acetyllactosaminide alpha-2,3-sialyltransferase (sialyltransferase 10): ST3GAL6 (120852743).
* nLc6Cer => V3Fuc-nLc6Cer. GDP-L-fucose + nLc6Cer <=> GDP + V3Fuc-nLc6Cer (R06038, EC 2.4.1.152, 2.4.1.65, 2.4.1.-). Catalysed by galactoside 3(4)-fucosyltransferase 3: 120864866; 4-galactosyl-N-acetylglucosaminide 3-alpha-L-fucosyltransferase: FUT9; galactoside alpha-1,3-fucosyltransferase 4: FUT4.
* V3Fuc-nLc6Cer => V3Fuc,III3Fuc-nLc6Cer. GDP-L-fucose + V3Fuc-nLc6Cer <=> GDP + V3Fuc,III3Fuc-nLc6Cer (R06221, EC 2.4.1.152, 2.4.1.65, 2.4.1.-). Catalysed by galactoside 3(4)-fucosyltransferase 3: 120864866; 4-galactosyl-N-acetylglucosaminide 3-alpha-L-fucosyltransferase: FUT9; galactoside alpha-1,3-fucosyltransferase 4: FUT4.
* nLc6Cer => III3Fuc-nLc6Cer. GDP-L-fucose + nLc6Cer <=> GDP + III3Fuc-nLc6Cer (R06230, EC 2.4.1.152, 2.4.1.65, 2.4.1.-). Catalysed by galactoside 3(4)-fucosyltransferase 3: 120864866; 4-galactosyl-N-acetylglucosaminide 3-alpha-L-fucosyltransferase: FUT9; galactoside alpha-1,3-fucosyltransferase 4: FUT4.
* Paragloboside => IV3Gala-nLc4-Cer. UDP-D-galactose + Paragloboside <=> UDP + IV3Gala-nLc4-Cer (R05978, EC 2.4.1.87). Catalysed by N-acetyllactosaminide 3-alpha-galactosyltransferase: GGTA1.
* IV3Gala-nLc4-Cer => Type II B antigen. GDP-L-fucose + IV3Gala-nLc4-Cer <=> GDP + Type II B antigen (R06027, EC 2.4.1.-). Catalysed by galactoside 2-L-fucosyltransferase 1/2: FUT1, FUT2, 120872184.
* Type II B antigen => III3,IV2Fuca,IV3Gala-nLc4-Cer. Type II B antigen + GDP-L-fucose <=> III3,IV2Fuca,IV3Gala-nLc4-Cer + GDP (R13174, EC 2.4.1.65). Catalysed by galactoside 3(4)-fucosyltransferase 3: 120864866.
* Paragloboside => IV2Fuc-nLc4Cer. GDP-L-fucose + Paragloboside <=> GDP + IV2Fuc-nLc4Cer (R06024, EC 2.4.1.69). Catalysed by galactoside 2-L-fucosyltransferase 1/2: FUT1, FUT2, 120872184.
* IV2Fuc-nLc4Cer => Type II B antigen. UDP-D-galactose + IV2Fuc-nLc4Cer <=> UDP + Type II B antigen (R06029, EC 2.4.1.37). Catalysed by histo-blood group ABO system transferase: ABO.
* IV2Fuc-nLc4Cer => III3,IV2Fuc-nLc4Cer. GDP-L-fucose + IV2Fuc-nLc4Cer <=> GDP + III3,IV2Fuc-nLc4Cer (R06095, EC 2.4.1.152, 2.4.1.65, 2.4.1.-). Catalysed by galactoside 3(4)-fucosyltransferase 3: 120864866; 4-galactosyl-N-acetylglucosaminide 3-alpha-L-fucosyltransferase: FUT9; galactoside alpha-1,3-fucosyltransferase 4: FUT4.
* IV2Fuc-nLc4Cer => Type II A antigen. UDP-N-acetyl-D-galactosamine + IV2Fuc-nLc4Cer <=> UDP + Type II A antigen (R06187, EC 2.4.1.40). Catalysed by histo-blood group ABO system transferase: ABO.
* Type II A antigen => III3,IV2Fuca,IV3GalNAca-nLc4-Cer. Type II A antigen + GDP-L-fucose <=> III3,IV2Fuca,IV3GalNAca-nLc4-Cer + GDP (R13173, EC 2.4.1.65). Catalysed by galactoside 3(4)-fucosyltransferase 3: 120864866.
* Paragloboside => III3Fuc-nLc4Cer. GDP-L-fucose + Paragloboside <=> GDP + III3Fuc-nLc4Cer (R06025, EC 2.4.1.152, 2.4.1.65, 2.4.1.-). Catalysed by galactoside 3(4)-fucosyltransferase 3: 120864866; 4-galactosyl-N-acetylglucosaminide 3-alpha-L-fucosyltransferase: FUT9; galactoside alpha-1,3-fucosyltransferase 4: FUT4.
* Paragloboside => Sialyl-3-paragloboside. CMP-N-acetylneuraminate + Paragloboside <=> CMP + Sialyl-3-paragloboside (R06026, EC 2.4.3.6). Catalysed by N-acetyllactosaminide alpha-2,3-sialyltransferase (sialyltransferase 10): ST3GAL6.
* Sialyl-3-paragloboside => 3',8'-LD1. CMP-N-acetylneuraminate + Sialyl-3-paragloboside <=> CMP + 3',8'-LD1 (R06032, EC 2.4.3.8). Catalysed by alpha-N-acetylneuraminate alpha-2,8-sialyltransferase (sialyltransferase 8A): ST8SIA1 (120858934).
* Sialyl-3-paragloboside => IV3NeuAc,III3Fuc-nLc4Cer. GDP-L-fucose + Sialyl-3-paragloboside <=> GDP + IV3NeuAc,III3Fuc-nLc4Cer (R06075, EC 2.4.1.65, 2.4.1.-). Catalysed by galactoside 3(4)-fucosyltransferase 3: 120864866; galactoside alpha-1,3-fucosyltransferase 4: FUT4; galactoside alpha-1,3-fucosyltransferase 7: FUT7 (120852181).
* Sialyl-3-paragloboside => IV4GalNAcb-SPG ganglioside. Sialyl-3-paragloboside + UDP-N-acetyl-D-galactosamine <=> IV4GalNAcb-SPG ganglioside + UDP (R13169, EC 2.4.1.165). Catalysed by beta-1,4-N-acetylgalactosaminyltransferase 2: B4GALNT2 (120866627).
* Paragloboside => IV4Gala-nLc4-Cer. UDP-D-galactose + Paragloboside <=> UDP + IV4Gala-nLc4-Cer (R11375, EC 2.4.1.228). Catalysed by lactosylceramide 4-alpha-galactosyltransferase: A4GALT (120857564).
* Paragloboside => PX2. UDP-N-acetyl-D-galactosamine + Paragloboside <=> UDP + PX2 (R11378, EC 2.4.1.79). Catalysed by galactosylgalactosylglucosylceramide beta-D-acetylgalactosaminyltransferase: B3GALNT1 (120868988).
* Gal-TypeIIA glycolipid => Type IIIH glycolipid. GDP-L-fucose + Gal-TypeIIA glycolipid <=> GDP + Type IIIH glycolipid (R06031, EC 2.4.1.69). Catalysed by galactoside 2-L-fucosyltransferase 1/2: FUT1, FUT2, 120872184.
* Type IIIH glycolipid => Type IIIA glycolipid. UDP-N-acetyl-D-galactosamine + Type IIIH glycolipid <=> UDP + Type IIIA glycolipid (R06197, EC 2.4.1.40). Catalysed by histo-blood group ABO system transferase: ABO.
* nLc8Cer => (Gal)4 (Glc)1 (GlcNAc)3 (LFuc)1 (Cer)1. GDP-L-fucose + nLc8Cer <=> GDP + G00084 (R06039, EC 2.4.1.152, 2.4.1.65, 2.4.1.-). Catalysed by galactoside 3(4)-fucosyltransferase 3: 120864866; 4-galactosyl-N-acetylglucosaminide 3-alpha-L-fucosyltransferase: FUT9; galactoside alpha-1,3-fucosyltransferase 4: FUT4.
* (Gal)4 (Glc)1 (GlcNAc)3 (LFuc)1 (Cer)1 => (Gal)4 (Glc)1 (GlcNAc)3 (LFuc)2 (Cer)1. GDP-L-fucose + G00084 <=> GDP + G00085 (R06222, EC 2.4.1.152, 2.4.1.65, 2.4.1.-). Catalysed by galactoside 3(4)-fucosyltransferase 3: 120864866; 4-galactosyl-N-acetylglucosaminide 3-alpha-L-fucosyltransferase: FUT9; galactoside alpha-1,3-fucosyltransferase 4: FUT4.
* (Gal)4 (Glc)1 (GlcNAc)3 (LFuc)2 (Cer)1 => (Gal)4 (Glc)1 (GlcNAc)3 (LFuc)3 (Cer)1. GDP-L-fucose + G00085 <=> GDP + G00086 (R06224, EC 2.4.1.152, 2.4.1.65, 2.4.1.-). Catalysed by galactoside 3(4)-fucosyltransferase 3: 120864866; 4-galactosyl-N-acetylglucosaminide 3-alpha-L-fucosyltransferase: FUT9; galactoside alpha-1,3-fucosyltransferase 4: FUT4.
* (Gal)4 (GalNAc)1 (Glc)1 (GlcNAc)2 (LFuc)1 (Cer)1 => (Gal)4 (GalNAc)1 (Glc)1 (GlcNAc)2 (LFuc)2 (Cer)1. GDP-L-fucose + G00073 <=> GDP + G00074 (R06041, EC 2.4.1.69). Catalysed by galactoside 2-L-fucosyltransferase 1/2: FUT1, FUT2, 120872184.
* (Gal)4 (GalNAc)1 (Glc)1 (GlcNAc)2 (LFuc)2 (Cer)1 => Type IIIAb. UDP-N-acetyl-D-galactosamine + G00074 <=> UDP + Type IIIAb (R06191, EC 2.4.1.40). Catalysed by histo-blood group ABO system transferase: ABO.
* GDP-L-fucose + iso-nLc8Cer <=> GDP + Monofucosyllactoisooctaosylceramide (R06085, EC 2.4.1.69). Catalysed by galactoside 2-L-fucosyltransferase 1/2: FUT1, FUT2, 120872184.
* GDP-L-fucose + Monofucosyllactoisooctaosylceramide <=> GDP + G00079 (R06086, EC 2.4.1.69). Catalysed by galactoside 2-L-fucosyltransferase 1/2: FUT1, FUT2, 120872184.
* GDP-L-fucose + iso-nLc8Cer <=> GDP + Monofucosyllactoisooctaosylceramide (R06089, EC 2.4.1.69). Catalysed by galactoside 2-L-fucosyltransferase 1/2: FUT1, FUT2, 120872184.
* GDP-L-fucose + Monofucosyllactoisooctaosylceramide <=> GDP + G00079 (R06090, EC 2.4.1.69). Catalysed by galactoside 2-L-fucosyltransferase 1/2: FUT1, FUT2, 120872184.

## Modules complete in this genome
* Glycosphingolipid biosynthesis, lacto-series, LacCer => Lc4Cer (M00070)
* Glycosphingolipid biosynthesis, neolacto-series, LacCer => nLc4Cer (M00071)
